Protoporphyrin-IX biosynthesis in Desulfoluna spongiiphila

Class: Porphyrin-containing compound metabolism. Proteins placed by automatic annotation (unreviewed entries).

Sub-pathway: 5-aminolevulinate from L-glutamyl-tRNA(Glu)
Step 1 of 2: glutamyl-tRNA reductase (EC 1.2.1.70). Genes: hemA (SAMN05216233_12922, A0A1G5JEC7)
  (S)-4-amino-5-oxopentanoate + tRNA(Glu) + NADP(+) = L-glutamyl-tRNA(Glu) + NADPH + H(+) [RHEA:12344]
Step 2 of 2: glutamate-1-semialdehyde 2,1-aminomutase (EC 5.4.3.8). Genes: hemL (SAMN05216233_10673, A0A1G5ELB4)
  (S)-4-amino-5-oxopentanoate = 5-aminolevulinate [RHEA:14265]

Sub-pathway: coproporphyrinogen-III from 5-aminolevulinate
Step 1 of 4: porphobilinogen synthase (EC 4.2.1.24). Genes: SAMN05216233_13043 (A0A1G5JGG7)
  2 5-aminolevulinate = porphobilinogen + 2 H2O + H(+) [RHEA:24064]
Step 2 of 4: hydroxymethylbilane synthase (EC 2.5.1.61). Genes: hemC (SAMN05216233_103136, A0A1G5CQ05)
  4 porphobilinogen + H2O = hydroxymethylbilane + 4 NH4(+) [RHEA:13185]
